# Protein homeostasis > proteolysis > metallopeptidase activities > aminopeptidase activities > M18-class aspartyl aminopeptidase (DAP)

Organism: Daucus carota
Source: MapMan bin assignment (PLAZA 5.0)

Genes assigned to this bin (2):
- DCAR_003927
- DCAR_007477

Identifier: 19.4.5.6.4
Parent bin: Protein homeostasis > proteolysis > metallopeptidase activities > aminopeptidase activities
